A KEGG organism pathway
Organism: Bacteroides xylanisolvens (Prokaryotes > Bacteria > Bacteroidota > Bacteroides)
The steps and any description are KEGG's general ones. This genome's genes are matched to them by orthology.

Reactions:
* L-Methionine => S-Adenosyl-L-methionine. Orthophosphate + Diphosphate + S-Adenosyl-L-methionine <=> ATP + L-Methionine + H2O (R00177, EC 2.5.1.6). Catalysed by S-adenosylmethionine synthetase: BXY_23560.
* cis-beta-D-Glucosyl-2-hydroxycinnamate => cis-2-Hydroxycinnamate. cis-beta-D-Glucosyl-2-hydroxycinnamate + H2O <=> cis-2-Hydroxycinnamate + D-Glucose (R04998, EC 3.2.1.21). Catalysed by beta-glucosidase: BXY_19000, BXY_19720, BXY_20070, BXY_20080, BXY_20090, BXY_21750, BXY_21760, BXY_21870, BXY_25670, BXY_28580, BXY_29000, BXY_29180, BXY_44690.

This pathway is Biosynthesis of various plant secondary metabolites - Bacteroides xylanisolvens.
KEGG pathway bxy00999
Class: Metabolism > Biosynthesis of other secondary metabolites
